A KEGG organism pathway
Organism: Weissella ceti WS74 (Prokaryotes > Bacteria > Bacilli > Weissella)
Projected from a reference pathway through KEGG orthologs, so not all of it need apply to this organism.

[Reaction sequence 1]
1) Acetyl-[acyl-carrier protein] + Malonyl-[acyl-carrier protein] => Acetoacetyl-[acp]. Acetyl-[acyl-carrier protein] + Malonyl-[acyl-carrier protein] <=> Acetoacetyl-[acp] + CO2 + Acyl-carrier protein (R04355, EC 2.3.1.179). Catalysed by 3-oxoacyl-[acyl-carrier-protein] synthase II: WS74_0564.
2) Acetoacetyl-[acp] <=> (3R)-3-Hydroxybutanoyl-[acyl-carrier protein]. (3R)-3-Hydroxybutanoyl-[acyl-carrier protein] + NADP+ <=> Acetoacetyl-[acp] + NADPH + H+ (R04533, EC 1.1.1.100). Catalysed by 3-oxoacyl-[acyl-carrier protein] reductase: WS74_0565.
3) (3R)-3-Hydroxybutanoyl-[acyl-carrier protein] <=> But-2-enoyl-[acyl-carrier protein]. (3R)-3-Hydroxybutanoyl-[acyl-carrier protein] <=> But-2-enoyl-[acyl-carrier protein] + H2O (R04428, EC 4.2.1.59). Catalysed by 3-hydroxyacyl-[acyl-carrier-protein] dehydratase: WS74_0562, WS74_0572.
4) But-2-enoyl-[acyl-carrier protein] <=> Butyryl-[acp]. Butyryl-[acp] + NAD+ <=> But-2-enoyl-[acyl-carrier protein] + NADH + H+ (R04429, EC 1.3.1.9). Catalysed by enoyl-[acyl-carrier protein] reductase II: WS74_0568.
5) Butyryl-[acp] + Malonyl-[acyl-carrier protein] => 3-Oxohexanoyl-[acp]. Butyryl-[acp] + Malonyl-[acyl-carrier protein] <=> 3-Oxohexanoyl-[acp] + CO2 + Acyl-carrier protein (R04952, EC 2.3.1.179). Catalysed by 3-oxoacyl-[acyl-carrier-protein] synthase II: WS74_0564.
6) 3-Oxohexanoyl-[acp] <=> (3R)-3-Hydroxyhexanoyl-[acyl-carrier protein]. (3R)-3-Hydroxyhexanoyl-[acyl-carrier protein] + NADP+ <=> 3-Oxohexanoyl-[acp] + NADPH + H+ (R04953, EC 1.1.1.100). Catalysed by 3-oxoacyl-[acyl-carrier protein] reductase: WS74_0565.
7) (3R)-3-Hydroxyhexanoyl-[acyl-carrier protein] <=> trans-Hex-2-enoyl-[acp]. (3R)-3-Hydroxyhexanoyl-[acyl-carrier protein] <=> trans-Hex-2-enoyl-[acp] + H2O (R04954, EC 4.2.1.59). Catalysed by 3-hydroxyacyl-[acyl-carrier-protein] dehydratase: WS74_0562, WS74_0572.
8) trans-Hex-2-enoyl-[acp] <=> Hexanoyl-[acp]. Hexanoyl-[acp] + NAD+ <=> trans-Hex-2-enoyl-[acp] + NADH + H+ (R04955, EC 1.3.1.9). Catalysed by enoyl-[acyl-carrier protein] reductase II: WS74_0568.
9) Hexanoyl-[acp] + Malonyl-[acyl-carrier protein] => 3-Oxooctanoyl-[acp]. Hexanoyl-[acp] + Malonyl-[acyl-carrier protein] <=> 3-Oxooctanoyl-[acp] + CO2 + Acyl-carrier protein (R04957, EC 2.3.1.179). Catalysed by 3-oxoacyl-[acyl-carrier-protein] synthase II: WS74_0564.
10) 3-Oxooctanoyl-[acp] <=> (3R)-3-Hydroxyoctanoyl-[acyl-carrier protein]. (3R)-3-Hydroxyoctanoyl-[acyl-carrier protein] + NADP+ <=> 3-Oxooctanoyl-[acp] + NADPH + H+ (R04536, EC 1.1.1.100). Catalysed by 3-oxoacyl-[acyl-carrier protein] reductase: WS74_0565.
11) (3R)-3-Hydroxyoctanoyl-[acyl-carrier protein] <=> trans-Oct-2-enoyl-[acp]. (3R)-3-Hydroxyoctanoyl-[acyl-carrier protein] <=> trans-Oct-2-enoyl-[acp] + H2O (R04537, EC 4.2.1.59). Catalysed by 3-hydroxyacyl-[acyl-carrier-protein] dehydratase: WS74_0562, WS74_0572.
12) trans-Oct-2-enoyl-[acp] <=> Octanoyl-[acp]. Octanoyl-[acp] + NAD+ <=> trans-Oct-2-enoyl-[acp] + NADH + H+ (R04958, EC 1.3.1.9). Catalysed by enoyl-[acyl-carrier protein] reductase II: WS74_0568.
13) Octanoyl-[acp] + Malonyl-[acyl-carrier protein] => 3-Oxodecanoyl-[acp]. Octanoyl-[acp] + Malonyl-[acyl-carrier protein] <=> 3-Oxodecanoyl-[acp] + CO2 + Acyl-carrier protein (R04960, EC 2.3.1.179). Catalysed by 3-oxoacyl-[acyl-carrier-protein] synthase II: WS74_0564.
14) 3-Oxodecanoyl-[acp] <=> (3R)-3-Hydroxydecanoyl-[acyl-carrier protein]. (3R)-3-Hydroxydecanoyl-[acyl-carrier protein] + NADP+ <=> 3-Oxodecanoyl-[acp] + NADPH (R04534, EC 1.1.1.100). Catalysed by 3-oxoacyl-[acyl-carrier protein] reductase: WS74_0565.
15) (3R)-3-Hydroxydecanoyl-[acyl-carrier protein] <=> trans-Dec-2-enoyl-[acp]. (3R)-3-Hydroxydecanoyl-[acyl-carrier protein] <=> trans-Dec-2-enoyl-[acp] + H2O (R04535, EC 4.2.1.59). Catalysed by 3-hydroxyacyl-[acyl-carrier-protein] dehydratase: WS74_0562, WS74_0572.
16) trans-Dec-2-enoyl-[acp] <=> Decanoyl-[acp]. Decanoyl-[acp] + NAD+ <=> trans-Dec-2-enoyl-[acp] + NADH + H+ (R04961, EC 1.3.1.9). Catalysed by enoyl-[acyl-carrier protein] reductase II: WS74_0568.
17) Decanoyl-[acp] + Malonyl-[acyl-carrier protein] => 3-Oxododecanoyl-[acp]. Decanoyl-[acp] + Malonyl-[acyl-carrier protein] <=> 3-Oxododecanoyl-[acp] + CO2 + Acyl-carrier protein (R04963, EC 2.3.1.179). Catalysed by 3-oxoacyl-[acyl-carrier-protein] synthase II: WS74_0564.
18) 3-Oxododecanoyl-[acp] <=> (3R)-3-Hydroxydodecanoyl-[acyl-carrier protein]. (3R)-3-Hydroxydodecanoyl-[acyl-carrier protein] + NADP+ <=> 3-Oxododecanoyl-[acp] + NADPH + H+ (R04964, EC 1.1.1.100). Catalysed by 3-oxoacyl-[acyl-carrier protein] reductase: WS74_0565.
19) (3R)-3-Hydroxydodecanoyl-[acyl-carrier protein] <=> trans-Dodec-2-enoyl-[acp]. (3R)-3-Hydroxydodecanoyl-[acyl-carrier protein] <=> trans-Dodec-2-enoyl-[acp] + H2O (R04965, EC 4.2.1.59). Catalysed by 3-hydroxyacyl-[acyl-carrier-protein] dehydratase: WS74_0562, WS74_0572.
20) trans-Dodec-2-enoyl-[acp] <=> Dodecanoyl-[acyl-carrier protein]. Dodecanoyl-[acyl-carrier protein] + NAD+ <=> trans-Dodec-2-enoyl-[acp] + NADH + H+ (R04724, EC 1.3.1.9). Catalysed by enoyl-[acyl-carrier protein] reductase II: WS74_0568.
21) Dodecanoyl-[acyl-carrier protein] + Malonyl-[acyl-carrier protein] => 3-Oxotetradecanoyl-[acp]. Dodecanoyl-[acyl-carrier protein] + Malonyl-[acyl-carrier protein] <=> 3-Oxotetradecanoyl-[acp] + CO2 + Acyl-carrier protein (R04726, EC 2.3.1.179). Catalysed by 3-oxoacyl-[acyl-carrier-protein] synthase II: WS74_0564.
22) 3-Oxotetradecanoyl-[acp] <=> (3R)-3-Hydroxytetradecanoyl-[acyl-carrier protein]. (3R)-3-Hydroxytetradecanoyl-[acyl-carrier protein] + NADP+ <=> 3-Oxotetradecanoyl-[acp] + NADPH + H+ (R04566, EC 1.1.1.100). Catalysed by 3-oxoacyl-[acyl-carrier protein] reductase: WS74_0565.
23) (3R)-3-Hydroxytetradecanoyl-[acyl-carrier protein] <=> trans-Tetradec-2-enoyl-[acp]. (3R)-3-Hydroxytetradecanoyl-[acyl-carrier protein] <=> trans-Tetradec-2-enoyl-[acp] + H2O (R04568, EC 4.2.1.59). Catalysed by 3-hydroxyacyl-[acyl-carrier-protein] dehydratase: WS74_0562, WS74_0572.
24) trans-Tetradec-2-enoyl-[acp] <=> Tetradecanoyl-[acp]. Tetradecanoyl-[acp] + NAD+ <=> trans-Tetradec-2-enoyl-[acp] + NADH + H+ (R04966, EC 1.3.1.9). Catalysed by enoyl-[acyl-carrier protein] reductase II: WS74_0568.
25) Tetradecanoyl-[acp] + Malonyl-[acyl-carrier protein] => 3-Oxohexadecanoyl-[acp]. Tetradecanoyl-[acp] + Malonyl-[acyl-carrier protein] <=> 3-Oxohexadecanoyl-[acp] + CO2 + Acyl-carrier protein (R04968, EC 2.3.1.179). Catalysed by 3-oxoacyl-[acyl-carrier-protein] synthase II: WS74_0564.
26) 3-Oxohexadecanoyl-[acp] <=> (3R)-3-Hydroxypalmitoyl-[acyl-carrier protein]. (3R)-3-Hydroxypalmitoyl-[acyl-carrier protein] + NADP+ <=> 3-Oxohexadecanoyl-[acp] + NADPH + H+ (R04543, EC 1.1.1.100). Catalysed by 3-oxoacyl-[acyl-carrier protein] reductase: WS74_0565.
27) (3R)-3-Hydroxypalmitoyl-[acyl-carrier protein] <=> trans-Hexadec-2-enoyl-[acp]. (3R)-3-Hydroxypalmitoyl-[acyl-carrier protein] <=> trans-Hexadec-2-enoyl-[acp] + H2O (R04544, EC 4.2.1.59). Catalysed by 3-hydroxyacyl-[acyl-carrier-protein] dehydratase: WS74_0562, WS74_0572.
28) trans-Hexadec-2-enoyl-[acp] <=> Hexadecanoyl-[acp]. Hexadecanoyl-[acp] + NAD+ <=> trans-Hexadec-2-enoyl-[acp] + NADH + H+ (R04969, EC 1.3.1.9). Catalysed by enoyl-[acyl-carrier protein] reductase II: WS74_0568.

[Reaction sequence 2 (genes listed for only part of it)]
1) Acetyl-CoA <=> Malonyl-CoA. ATP + Acetyl-CoA + HCO3- <=> ADP + Orthophosphate + Malonyl-CoA (R00742, EC 6.4.1.2). Catalysed by acetyl-CoA carboxylase, biotin carboxylase subunit: WS74_0561; acetyl-CoA carboxylase carboxyl transferase subunit alpha: WS74_0559; acetyl-CoA carboxylase carboxyl transferase subunit beta: WS74_0560; acetyl-CoA carboxylase biotin carboxyl carrier protein: WS74_0563.
2) Malonyl-CoA => Malonyl-[acyl-carrier protein]. Malonyl-CoA + Acyl-carrier protein <=> CoA + Malonyl-[acyl-carrier protein] (R01626, EC 2.3.1.39). Catalysed by [acyl-carrier-protein] S-malonyltransferase: WS74_0566.
3) From the substrate of step 1: Acetyl-CoA => Acetyl-[acyl-carrier protein]. Reaction R01624. No gene is listed for this step.
4) Acetyl-[acyl-carrier protein] + Malonyl-[acyl-carrier protein] => Acetoacetyl-[acp]. Reaction R04355 (WS74_0564), as in step 1 of reaction sequence 1.
Alternative to steps 3-4: Acetyl-CoA + Malonyl-[acyl-carrier protein] => Acetoacetyl-[acp]. Acetyl-CoA + Malonyl-[acyl-carrier protein] <=> Acetoacetyl-[acp] + CoA + CO2 (R10707, EC 2.3.1.180). Catalysed by 3-oxoacyl-[acyl-carrier-protein] synthase III: WS74_0570.

[Further reactions]
Acyl-[acyl-carrier protein] + Malonyl-[acyl-carrier protein] => 3-Oxoacyl-[acyl-carrier protein]. Acyl-[acyl-carrier protein] + Malonyl-[acyl-carrier protein] <=> 3-Oxoacyl-[acyl-carrier protein] + CO2 + Acyl-carrier protein (R02768, EC 2.3.1.179). Catalysed by 3-oxoacyl-[acyl-carrier-protein] synthase II: WS74_0564.
3-Oxoacyl-[acyl-carrier protein] <=> (3R)-3-Hydroxyacyl-[acyl-carrier protein]. (3R)-3-Hydroxyacyl-[acyl-carrier protein] + NADP+ <=> 3-Oxoacyl-[acyl-carrier protein] + NADPH + H+ (R02767, EC 1.1.1.100). Catalysed by 3-oxoacyl-[acyl-carrier protein] reductase: WS74_0565.
(3R)-3-Hydroxyacyl-[acyl-carrier protein] <=> trans-2,3-Dehydroacyl-[acyl-carrier protein]. (3R)-3-Hydroxyacyl-[acyl-carrier protein] <=> trans-2,3-Dehydroacyl-[acyl-carrier protein] + H2O (R10208, EC 4.2.1.59). Catalysed by 3-hydroxyacyl-[acyl-carrier-protein] dehydratase: WS74_0562, WS74_0572.
trans-2,3-Dehydroacyl-[acyl-carrier protein] <=> Acyl-[acyl-carrier protein]. Acyl-[acyl-carrier protein] + NAD+ <=> trans-2,3-Dehydroacyl-[acyl-carrier protein] + NADH + H+ (R01403, EC 1.3.1.9). Catalysed by enoyl-[acyl-carrier protein] reductase II: WS74_0568.
Hexadecanoyl-[acp] + Malonyl-[acyl-carrier protein] => 3-Oxostearoyl-[acp]. Hexadecanoyl-[acp] + Malonyl-[acyl-carrier protein] <=> 3-Oxostearoyl-[acp] + Acyl-carrier protein + CO2 (R07762, EC 2.3.1.179). Catalysed by 3-oxoacyl-[acyl-carrier-protein] synthase II: WS74_0564.
3-Oxostearoyl-[acp] <=> (3R)-3-Hydroxyoctadecanoyl-[acyl-carrier protein]. 3-Oxostearoyl-[acp] + NADPH + H+ <=> (3R)-3-Hydroxyoctadecanoyl-[acyl-carrier protein] + NADP+ (R07763, EC 1.1.1.100). Catalysed by 3-oxoacyl-[acyl-carrier protein] reductase: WS74_0565.
(3R)-3-Hydroxyoctadecanoyl-[acyl-carrier protein] <=> (2E)-Octadecenoyl-[acp]. (3R)-3-Hydroxyoctadecanoyl-[acyl-carrier protein] <=> (2E)-Octadecenoyl-[acp] + H2O (R07764, EC 2.3.1.-, 4.2.1.-). Catalysed by 3-hydroxyacyl-[acyl-carrier-protein] dehydratase: WS74_0562, WS74_0572.
(2E)-Octadecenoyl-[acp] <=> Octadecanoyl-[acyl-carrier protein]. (2E)-Octadecenoyl-[acp] + NADH + H+ <=> Octadecanoyl-[acyl-carrier protein] + NAD+ (R07765, EC 1.3.1.9). Catalysed by enoyl-[acyl-carrier protein] reductase II: WS74_0568.

[Other genes on the map]
WS74_0332: Acyl carrier protein [K02078]
WS74_0569: Acyl carrier protein [K02078]

Name of this pathway: Fatty acid biosynthesis - Weissella ceti WS74
KEGG pathway wct00061
Class: Metabolism > Lipid metabolism

[Modules complete in this genome]
Fatty acid biosynthesis, initiation (M00082)
Fatty acid biosynthesis, elongation (M00083)
